Oxidative phosphorylation in Loktanella fryxellensis

Class: Energy metabolism. Proteins placed by automatic annotation (unreviewed entries).

Member: cytochrome-c oxidase (EC 7.1.1.9). Genes: SAMN04488003_11614 (A0A1H8GFR7), SAMN04488003_12022 (A0A1H8HAD4)
  4 Fe(II)-[cytochrome c] + O2 + 8 H(+)(in) = 4 Fe(III)-[cytochrome c] + 2 H2O + 4 H(+)(out) [RHEA:11436]
Other members. Genes: SAMN04488003_12019 (A0A1H8HAD6), SAMN04488003_12120 (A0A1H8HIK7), SAMN04488003_12121 (A0A1H8HKK6)
